D-alanine biosynthesis in Aquimarina brevivitae

Class: Amino-acid biosynthesis. Proteins placed by automatic annotation (unreviewed entries).

Sub-pathway: D-alanine from L-alanine
Step 1 of 1: alanine racemase (EC 5.1.1.1). Genes: EV197_0732 (A0A4Q7PKM1)
  L-alanine = D-alanine [RHEA:20249]
